Organism: Streptomyces alboniger. Proteins placed by automatic annotation (unreviewed entries).

Member: 5-amino-6-(D-ribitylamino)uracil--L-tyrosine 4-hydroxyphenyl transferase (EC 2.5.1.147); 7,8-didemethyl-8-hydroxy-5-deazariboflavin synthase (EC 4.3.1.32). Genes: CP975_15010 (A0A5J6I0A4)
  5-amino-6-(D-ribitylamino)uracil + L-tyrosine + S-adenosyl-L-methionine = 5-amino-5-(4-hydroxybenzyl)-6-(D-ribitylimino)-5,6-dihydrouracil + 2-iminoacetate + 5'-deoxyadenosine + L-methionine + H(+) [RHEA:55200]
  5-amino-5-(4-hydroxybenzyl)-6-(D-ribitylimino)-5,6-dihydrouracil + S-adenosyl-L-methionine = 7,8-didemethyl-8-hydroxy-5-deazariboflavin + 5'-deoxyadenosine + L-methionine + NH4(+) + H(+) [RHEA:55204]

Pathway: coenzyme F0 biosynthesis (cofactor biosynthesis) in Streptomyces alboniger.
